Pathway: Bacterial secretion system - Chryseobacterium indologenes
KEGG pathway cio03070
Organism: Chryseobacterium indologenes (Prokaryotes > Bacteria > Bacteroidota > Chryseobacterium)
Derived from the reference map by orthology, which does not show that the pathway is active here.
Class: Environmental Information Processing > Membrane transport

Genes
CEQ15_02520: TolC family protein [K12340]
CEQ15_03955: TolC family protein [K12340]
CEQ15_04045: TolC family protein [K12340]
CEQ15_07770: TolC family protein [K12340]
CEQ15_08050: TolC family protein [K12340]
CEQ15_12000: TolC family protein [K12340]
CEQ15_18370: TolC family protein [K12340]
CEQ15_03190: protein translocase subunit SecDF [K12257]
secE (CEQ15_15550): preprotein translocase subunit SecE [K03073]
CEQ15_22970: preprotein translocase subunit SecG [K03075]
CEQ15_20525: preprotein translocase subunit SecY [K03076]
yajC (CEQ15_15870): preprotein translocase subunit YajC [K03210]
CEQ15_15135: membrane protein insertase YidC [K03217]
secA (CEQ15_17590): preprotein translocase subunit SecA [K03070; EC 7.4.2.8]
CEQ15_14490: signal recognition particle-docking protein FtsY [K03110]
CEQ15_07690: signal recognition particle protein [K03106; EC 3.6.5.4]
CEQ15_21070: twin-arginine translocase TatA/TatE family subunit [K03116]
CEQ15_03210: twin-arginine translocase TatA/TatE family subunit [K03117]
tatC (CEQ15_08115): twin-arginine translocase subunit TatC [K03118]
